A KEGG organism pathway
Organism: Sphingorhabdus lutea (Prokaryotes > Bacteria > Alphaproteobacteria > Sphingorhabdus)
Derived from the reference map by orthology, which does not show that the pathway is active here.

[Genes]
- LPB140_08040: RNA polymerase sigma factor RpoD [K03086]
- LPB140_02875: hypothetical protein [K10941]
- LPB140_03015: RNA polymerase sigma-54 factor [K03092]
- LPB140_02885: hypothetical protein [K02405]

Name of this pathway: Flagellar assembly - Sphingorhabdus lutea
KEGG pathway sphl02040
Class: Cellular Processes > Cell motility
